Urea cycle in Scopus umbretta

Class: Nitrogen metabolism. Proteins placed by automatic annotation (unreviewed entries).

Sub-pathway: (N(omega)-L-arginino)succinate from L-aspartate and L-citrulline
Step 1 of 1: argininosuccinate synthase (EC 6.3.4.5). Genes: Ass1 (SCOUMB_R01422, A0A7L4HFM5)
  L-citrulline + L-aspartate + ATP = 2-(N(omega)-L-arginino)succinate + AMP + diphosphate + H(+) [RHEA:10932]
